Lysine biosynthesis - Rhodobacteraceae bacterium SC52
KEGG pathway faq00300
Organism: Rhodobacteraceae bacterium SC52 (Prokaryotes > Bacteria > Alphaproteobacteria > unclassified Paracoccaceae)
Derived from the reference map by orthology, which does not show that the pathway is active here.
Only part of this genome's gene assignments is listed here.
Class: Metabolism > Amino acid metabolism

## Lysine biosynthesis, succinyl-DAP pathway, aspartate => lysine (module M00016, complete in this genome)
1. L-Aspartate => 4-Phospho-L-aspartate. ATP + L-Aspartate <=> ADP + 4-Phospho-L-aspartate (R00480, EC 2.7.2.4). Catalysed by aspartate kinase: G5B39_09450, G5B39_14765.
2. 4-Phospho-L-aspartate => L-Aspartate 4-semialdehyde. L-Aspartate 4-semialdehyde + Orthophosphate + NADP+ <=> 4-Phospho-L-aspartate + NADPH + H+ (R02291, EC 1.2.1.11). Catalysed by aspartate-semialdehyde dehydrogenase: G5B39_02150.
3. L-Aspartate 4-semialdehyde => (2S,4S)-4-Hydroxy-2,3,4,5-tetrahydrodipicolinate. L-Aspartate 4-semialdehyde + Pyruvate <=> (2S,4S)-4-Hydroxy-2,3,4,5-tetrahydrodipicolinate + H2O (R10147, EC 4.3.3.7). Catalysed by 4-hydroxy-tetrahydrodipicolinate synthase: G5B39_04000.
4. (2S,4S)-4-Hydroxy-2,3,4,5-tetrahydrodipicolinate => 2,3,4,5-Tetrahydrodipicolinate. 2,3,4,5-Tetrahydrodipicolinate + NAD+ + H2O <=> (2S,4S)-4-Hydroxy-2,3,4,5-tetrahydrodipicolinate + NADH + H+ (R04198, EC 1.17.1.8). Catalysed by 4-hydroxy-tetrahydrodipicolinate reductase: G5B39_03605. Alternatively: 2,3,4,5-Tetrahydrodipicolinate + NADP+ + H2O <=> (2S,4S)-4-Hydroxy-2,3,4,5-tetrahydrodipicolinate + NADPH + H+ (R04199, EC 1.17.1.8). Catalysed by 4-hydroxy-tetrahydrodipicolinate reductase: G5B39_03605.
5. 2,3,4,5-Tetrahydrodipicolinate => N-Succinyl-2-L-amino-6-oxoheptanedioate. Succinyl-CoA + 2,3,4,5-Tetrahydrodipicolinate + H2O <=> CoA + N-Succinyl-2-L-amino-6-oxoheptanedioate (R04365, EC 2.3.1.117). Catalysed by 2,3,4,5-tetrahydropyridine-2,6-dicarboxylate N-succinyltransferase: dapD (G5B39_03045).
6. N-Succinyl-2-L-amino-6-oxoheptanedioate <=> N-Succinyl-LL-2,6-diaminoheptanedioate. N-Succinyl-LL-2,6-diaminoheptanedioate + 2-Oxoglutarate <=> N-Succinyl-2-L-amino-6-oxoheptanedioate + L-Glutamate (R04475, EC 2.6.1.17). Catalysed by acetylornithine/N-succinyldiaminopimelate aminotransferase: G5B39_00175.
7. N-Succinyl-LL-2,6-diaminoheptanedioate => LL-2,6-Diaminoheptanedioate. N-Succinyl-LL-2,6-diaminoheptanedioate + H2O <=> Succinate + LL-2,6-Diaminoheptanedioate (R02734, EC 3.5.1.18). Catalysed by succinyl-diaminopimelate desuccinylase: dapE (G5B39_03055).
8. LL-2,6-Diaminoheptanedioate <=> meso-2,6-Diaminoheptanedioate (R02735, EC 5.1.1.7). Catalysed by diaminopimelate epimerase: G5B39_05645.
9. meso-2,6-Diaminoheptanedioate => L-Lysine. meso-2,6-Diaminoheptanedioate <=> L-Lysine + CO2 (R00451, EC 4.1.1.20). Catalysed by diaminopimelate decarboxylase: lysA (G5B39_01190).

## Further reactions
  meso-2,6-Diaminoheptanedioate => UDP-N-acetylmuramoyl-L-alanyl-gamma-D-glutamyl-meso-2,6-diaminopimelate. ATP + UDP-N-acetylmuramoyl-L-alanyl-D-glutamate + meso-2,6-Diaminoheptanedioate <=> ADP + Orthophosphate + UDP-N-acetylmuramoyl-L-alanyl-gamma-D-glutamyl-meso-2,6-diaminopimelate (R02788, EC 6.3.2.13). Catalysed by UDP-N-acetylmuramoyl-L-alanyl-D-glutamate--2,6-diaminopimelate ligase: G5B39_06760.
  UDP-N-acetylmuramoyl-L-alanyl-gamma-D-glutamyl-meso-2,6-diaminopimelate => UDP-N-acetylmuramoyl-L-alanyl-D-glutamyl-6-carboxy-L-lysyl-D-alanyl-D-alanine. ATP + UDP-N-acetylmuramoyl-L-alanyl-gamma-D-glutamyl-meso-2,6-diaminopimelate + D-Alanyl-D-alanine <=> ADP + Orthophosphate + UDP-N-acetylmuramoyl-L-alanyl-D-glutamyl-6-carboxy-L-lysyl-D-alanyl-D-alanine (R04617, EC 6.3.2.10). Catalysed by UDP-N-acetylmuramoyl-tripeptide--D-alanyl-D-alanine ligase: G5B39_06765.
  L-Homoserine <=> L-Aspartate 4-semialdehyde. L-Homoserine + NAD+ <=> L-Aspartate 4-semialdehyde + NADH + H+ (R01773, EC 1.1.1.3). Catalysed by homoserine dehydrogenase: G5B39_09740.
  L-Homoserine <=> L-Aspartate 4-semialdehyde. L-Homoserine + NADP+ <=> L-Aspartate 4-semialdehyde + NADPH + H+ (R01775, EC 1.1.1.3). Catalysed by homoserine dehydrogenase: G5B39_09740.

## Modules complete in this genome
  Lysine biosynthesis, succinyl-DAP pathway, aspartate => lysine (M00016)
